Organism: Cryobacterium lyxosi. Proteins placed by automatic annotation (unreviewed entries).

Sub-pathway: heme O from protoheme
Step 1 of 1: heme o synthase (EC 2.5.1.141). Genes: ctaB (E3T27_09185, A0A4R8ZEQ5)
  heme b + (2E,6E)-farnesyl diphosphate + H2O = Fe(II)-heme o + diphosphate [RHEA:28070]

Pathway: heme O biosynthesis (porphyrin-containing compound metabolism) in Cryobacterium lyxosi.
